# Nitrotoluene degradation - Microbacterium paludicola
KEGG pathway mpal00633
Organism: Microbacterium paludicola (Prokaryotes > Bacteria > Actinomycetota > Microbacterium)
Derived from the reference map by orthology, which does not show that the pathway is active here.
Class: Metabolism > Xenobiotics biodegradation and metabolism

## Reactions
  Trinitrotoluene => 4-Hydroxylamino-2,6-dinitrotoluene. Trinitrotoluene + 2 NADPH + 2 H+ <=> 4-Hydroxylamino-2,6-dinitrotoluene + 2 NADP+ + H2O (R08014, EC 1.-.-.-). Catalysed by N-ethylmaleimide reductase: BO218_09005.
  Trinitrotoluene => 4-Hydroxylamino-2,6-dinitrotoluene. Trinitrotoluene + 2 NADH + 2 H+ <=> 4-Hydroxylamino-2,6-dinitrotoluene + 2 NAD+ + H2O (R08017, EC 1.-.-.-). Catalysed by N-ethylmaleimide reductase: BO218_09005.
  Trinitrotoluene => 2-Hydroxylamino-4,6-dinitrotoluene. Trinitrotoluene + 2 NADH + 2 H+ <=> 2-Hydroxylamino-4,6-dinitrotoluene + 2 NAD+ + H2O (R08042, EC 1.-.-.-). Catalysed by N-ethylmaleimide reductase: BO218_09005.
